Respiration in Lactobacillus frumenti DSM 13145
Subsystem of AGORA2 Lactobacillus frumenti DSM 13145, a genome-scale metabolic model of Lactobacillus frumenti DSM 13145, version 2.01. It holds 7 reactions and 10 genes.
Reactions are grouped by the subsystem they have in other AGORA2 strains.

- ADP [cytoplasm] + 4 H+ [extracellular] + phosphate [cytoplasm] → ATP [cytoplasm] + H2O [cytoplasm] + 3 H+ [cytoplasm]. ATP synthase (four protons for one ATP) (EC 3.6.3.14), encoded by FD27_RS00885 and FD27_RS00875 and FD27_RS00880 and FD27_RS00865 and unknown genes and FD27_RS00870 and unknown gene. MetaNetX MNXR81785.
- 2 H+ [cytoplasm] + 0.5 O2 [cytoplasm] + Ubiquinol-8 [cytoplasm] → H2O [cytoplasm] + 2 H+ [extracellular] + Ubiquinone-8 [cytoplasm]. cytochrome oxidase bd (ubiquinol-8: 2 protons) (EC 1.10.3.14), encoded by (FD27_RS00745 and FD27_RS00740) or (unknown gene and FD27_RS00730 and FD27_RS00735 and unknown genes. MetaNetX MNXR55178.
- Hydrogen [cytoplasm] + 2 H+ [cytoplasm] + Ubiquinone-8 [cytoplasm] → 2 H+ [extracellular] + Ubiquinol-8 [cytoplasm]. hydrogenase (ubiquinone-8: 2 protons) (EC 1.12.99.6), encoded by unknown genes and FD27_RS00745 and unknown genes. MetaNetX MNXR69266.
- H+ + NADH + Ubiquinone-8 → NAD+ + Ubiquinol-8 in the cytoplasm. NADH dehydrogenase (ubiquinone-8 ) (EC 1.6.5.3), encoded by FD27_RS00725. MetaNetX MNXR83430.
- 2-Demethylmenaquinone 8 + H+ + NADH → 2-Demethylmenaquinol 8 + NAD+ in the cytoplasm. NADH dehydrogenase (demethylmenaquinone-8 & 0 protons) (EC 1.6.5.3), encoded by FD27_RS00725. MetaNetX MNXR26765.
- 2 H+ [cytoplasm] + Menaquinol 8 [cytoplasm] + 0.5 O2 [cytoplasm] → H2O [cytoplasm] + 2 H+ [extracellular] + Menaquinone 8 [cytoplasm]. cytochrome oxidase bd (menaquinol-8: 2 protons) (EC 1.10.3.12), encoded by FD27_RS00745 or FD27_RS00740. MetaNetX MNXR68616.
- H+ + Menaquinone 8 + NADH → Menaquinol 8 + NAD+ in the cytoplasm. NADH dehydrogenase (menaquinone-8 & 0 protons) (EC 1.6.5.3), encoded by FD27_RS00725. MetaNetX MNXR83428.